Pathway: Riboflavin metabolism - Microbacterium suwonense
KEGG pathway msuw00740
Organism: Microbacterium suwonense (Prokaryotes > Bacteria > Actinomycetota > Microbacterium)
Derived from the reference map by orthology, which does not show that the pathway is active here.
Class: Metabolism > Metabolism of cofactors and vitamins

## Riboflavin biosynthesis, plants and bacteria, GTP => riboflavin/FMN/FAD (module M00125, partly present)
Step 1: GTP => 2,5-Diamino-6-(5-phospho-D-ribosylamino)pyrimidin-4(3H)-one. GTP + 4 H2O <=> Formate + 2,5-Diamino-6-(5-phospho-D-ribosylamino)pyrimidin-4(3H)-one + 2 Orthophosphate (R00425, EC 3.5.4.25). Catalysed by 3,4-dihydroxy 2-butanone 4-phosphate synthase / GTP cyclohydrolase II: ribBA (GCM10025863_15940).
Step 2: 2,5-Diamino-6-(5-phospho-D-ribosylamino)pyrimidin-4(3H)-one => 5-Amino-6-(5'-phosphoribosylamino)uracil. 2,5-Diamino-6-(5-phospho-D-ribosylamino)pyrimidin-4(3H)-one + H2O <=> 5-Amino-6-(5'-phosphoribosylamino)uracil + Ammonia (R03459, EC 3.5.4.26). Catalysed by diaminohydroxyphosphoribosylaminopyrimidine deaminase / 5-amino-6-(5-phosphoribosylamino)uracil reductase: GCM10025863_15920.
Step 3: 5-Amino-6-(5'-phosphoribosylamino)uracil => 5-Amino-6-(5'-phospho-D-ribitylamino)uracil. 5-Amino-6-(5'-phospho-D-ribitylamino)uracil + NADP+ <=> 5-Amino-6-(5'-phosphoribosylamino)uracil + NADPH + H+ (R03458, EC 1.1.1.193). Catalysed by diaminohydroxyphosphoribosylaminopyrimidine deaminase / 5-amino-6-(5-phosphoribosylamino)uracil reductase: GCM10025863_15920.
Step 4: 5-Amino-6-(5'-phospho-D-ribitylamino)uracil => 5-Amino-6-(1-D-ribitylamino)uracil. Reaction R07280. No gene is listed for this step.
Step 5: New starting compound: D-Ribulose 5-phosphate => L-3,4-Dihydroxybutan-2-one 4-phosphate. D-Ribulose 5-phosphate <=> L-3,4-Dihydroxybutan-2-one 4-phosphate + Formate (R07281, EC 4.1.99.12). Catalysed by 3,4-dihydroxy 2-butanone 4-phosphate synthase / GTP cyclohydrolase II: ribBA.
Step 6: 5-Amino-6-(1-D-ribitylamino)uracil + L-3,4-Dihydroxybutan-2-one 4-phosphate => 6,7-Dimethyl-8-(D-ribityl)lumazine. 5-Amino-6-(1-D-ribitylamino)uracil + L-3,4-Dihydroxybutan-2-one 4-phosphate <=> 6,7-Dimethyl-8-(D-ribityl)lumazine + 2 H2O + Orthophosphate (R04457, EC 2.5.1.78). Catalysed by 6,7-dimethyl-8-ribityllumazine synthase: ribH (GCM10025863_15950).
Step 7: 6,7-Dimethyl-8-(D-ribityl)lumazine => Riboflavin. 2 6,7-Dimethyl-8-(D-ribityl)lumazine <=> Riboflavin + 5-Amino-6-(1-D-ribitylamino)uracil (R00066, EC 2.5.1.9). Catalysed by riboflavin synthase: GCM10025863_15930.
Step 8: Riboflavin => FMN. ATP + Riboflavin <=> ADP + FMN (R00549, EC 2.7.1.26). Catalysed by riboflavin kinase / FMN adenylyltransferase: GCM10025863_12190.
Step 9: FMN => FAD. ATP + FMN <=> Diphosphate + FAD (R00161, EC 2.7.7.2). Catalysed by riboflavin kinase / FMN adenylyltransferase: GCM10025863_12190.

## Further reactions
  FMN => Reduced FMN. Reduced FMN + NADP+ <=> FMN + NADPH + H+ (R05706, EC 1.5.1.38). Catalysed by FMN reductase: GCM10025863_02850, GCM10025863_11930.
  Prenol => Dimethylallyl phosphate. Prenol + ATP <=> Dimethylallyl phosphate + ADP (R12897, EC 2.7.1.-). Catalysed by hydroxyethylthiazole kinase: GCM10025863_04250.
